Glycerol degradation via glycerol kinase pathway in Streptomyces arboris

Class: Polyol metabolism. Proteins placed by automatic annotation (unreviewed entries).

Sub-pathway: sn-glycerol 3-phosphate from glycerol
Step 1 of 1: glycerol kinase (EC 2.7.1.30). Genes: glpK (F5983_20705, A0A5N5EJ67)
  glycerol + ATP = sn-glycerol 3-phosphate + ADP + H(+) [RHEA:21644]
